Complex: Predicted complex DUSP12-GPR151
Organism: Homo sapiens
Complex Portal accession: CPX-17565

Components:
- GPR151 (G protein-coupled receptor 151, UniProt Q8TDV0)
- DUSP12 (Dual specificity protein phosphatase 12, UniProt Q9UNI6)

hu.MAP: huMAP3_02669.1
Evidence: machine learning method evidence used in automatic assertion (ECO:0008004)